Pathway: Quorum sensing - Candidatus Phytoplasma fraxini
KEGG pathway pfra02024
Organism: Candidatus Phytoplasma fraxini (Prokaryotes > Bacteria > Mycoplasmatota > Phytoplasma)
Derived from the reference map by orthology, which does not show that the pathway is active here.
Only part of this genome's gene assignments is listed here.
Class: Cellular Processes > Cellular community - prokaryotes

Quorum sensing (QS) is a regulatory system that allows bacteria to share information about cell density and adjust gene expression accordingly. All QS bacteria produce and release chemical signal molecules called autoinducers (AIs) that increase in concentration as a function of cell density. The most commonly studied AIs belong to one of the following three categories: acylated homoserine lactones, also referred to as AI-1, used by Gram-negative bacteria; peptide signals, used by Gram-positive bacteria; and AI-2, used by both Gram-negative and Gram-positive bacteria. QS can be divided into at least 4 steps: production of AIs by the bacterial cell; release of AIs, either actively or passively, into the surrounding environment; recognition of AIs by specific receptors; and leading to changes in gene regulation once they exceed a threshold concentration. The processes controlled by QS include virulence, competence, conjugation, antibiotic production, motility, sporulation, and biofilm formation.

## Genes
oppD (AshY1_05630): peptide/nickel transport system ATP-binding protein [K02031]
oppA (AshY1_05640): peptide/nickel transport system substrate-binding protein [K02035]
secA (AshY1_03890): preprotein translocase subunit SecA [K03070; EC 7.4.2.8]
ftsY (AshY1_03760): fused signal recognition particle receptor [K03110]
oppF (AshY1_05620): oligopeptide transport system ATP-binding protein [K10823]
